EMBL GEMs Lactobacillus manihotivorans DSM 13343 JCM 12514: Transport, Outer Membrane
Organism: Lactobacillus manihotivorans DSM 13343 JCM 12514
5 reactions and 1 gene.
The model file names no subsystems; reactions are grouped by the subsystem or pathway that their identifiers have in BiGG, VMH, KEGG or MetaCyc, so a group may be only a fragment of its pathway.

reaction | equation | compartment | EC | gene rule | PMID
Adenosine transport via diffusion (extracellular to periplasm) | Adenosine [extracellular space] <=> Adenosine [periplasm] | several | - | - | -
Benzyl alcohol transport via diffusion (extraorganism to periplasm) | Benzyl alcohol [periplasm] <=> Benzyl alcohol [extracellular space] | several | - | - | -
Fe-enterobactin transport via ton system (extracellular) | Fe-enterobactin [extracellular space] + H+ [periplasm] => H+ [cytosol] + Fe-enterobactin [periplasm] | several | - | - | -
4-hydroxyphenylacetate transport via diffusion (extracellular to periplasm) | 4-Hydroxyphenylacetate [extracellular space] <=> 4-Hydroxyphenylacetate [periplasm] | several | - | WP_056962709.1 | -
Uridine transport via diffusion (extracellular to periplasm) | Uridine [extracellular space] <=> Uridine [periplasm] | several | - | - | -